Organism: Carpinus fangiana
Source: MapMan bin assignment (PLAZA 5.0)

Genes assigned to this bin (1):
- Cfa008866

MapMan bin: Multi-process regulation > RAM (Regulation of Ace2 and Morphogenesis) signalling > protein kinase component (SIK1)
Identifier: 27.12.3
Parent bin: Multi-process regulation > RAM (Regulation of Ace2 and Morphogenesis) signalling
